# Valine, leucine and isoleucine degradation - Paeniglutamicibacter sp. Y32M11
KEGG pathway paey00280
Organism: Paeniglutamicibacter sp. Y32M11 (Prokaryotes > Bacteria > Actinomycetota > Paeniglutamicibacter)
The steps and any description are KEGG's general ones. This genome's genes are matched to them by orthology.
Class: Metabolism > Amino acid metabolism

## Leucine degradation, leucine => acetoacetate + acetyl-CoA (module M00036, partly present)
1. L-Leucine <=> 4-Methyl-2-oxopentanoate. L-Leucine + 2-Oxoglutarate <=> 4-Methyl-2-oxopentanoate + L-Glutamate (R01090, EC 2.6.1.42). Catalysed by branched-chain amino acid aminotransferase: KUF55_10560.
2. 4-Methyl-2-oxopentanoate + Enzyme N6-(lipoyl)lysine => [Dihydrolipoyllysine-residue (2-methylpropanoyl)transferase] S-(3-methylbutanoyl)dihydrolipoyllysine. 4-Methyl-2-oxopentanoate + Thiamin diphosphate <=> 3-Methyl-1-hydroxybutyl-ThPP + CO2 (R07601, EC 1.2.4.4). Catalysed by 2-oxoisovalerate dehydrogenase E1 component subunit alpha: KUF55_04765, KUF55_12880; 2-oxoisovalerate dehydrogenase E1 component subunit beta: KUF55_04770, KUF55_12875, KUF55_15695. Then: 3-Methyl-1-hydroxybutyl-ThPP + Enzyme N6-(lipoyl)lysine <=> [Dihydrolipoyllysine-residue (2-methylpropanoyl)transferase] S-(3-methylbutanoyl)dihydrolipoyllysine + Thiamin diphosphate (R07602, EC 1.2.4.4). Catalysed by 2-oxoisovalerate dehydrogenase E1 component subunit alpha: KUF55_04765, KUF55_12880; 2-oxoisovalerate dehydrogenase E1 component subunit beta: KUF55_04770, KUF55_12875, KUF55_15695.
3. [Dihydrolipoyllysine-residue (2-methylpropanoyl)transferase] S-(3-methylbutanoyl)dihydrolipoyllysine => 3-Methylbutanoyl-CoA + Enzyme N6-(dihydrolipoyl)lysine. 3-Methylbutanoyl-CoA + Enzyme N6-(dihydrolipoyl)lysine <=> CoA + [Dihydrolipoyllysine-residue (2-methylpropanoyl)transferase] S-(3-methylbutanoyl)dihydrolipoyllysine (R04097, EC 2.3.1.168). Catalysed by 2-oxoisovalerate dehydrogenase E2 component (dihydrolipoyl transacylase): KUF55_04775, KUF55_12870, KUF55_15690.
4. Enzyme N6-(dihydrolipoyl)lysine => Enzyme N6-(lipoyl)lysine. Enzyme N6-(dihydrolipoyl)lysine + NAD+ <=> Enzyme N6-(lipoyl)lysine + NADH + H+ (R07618, EC 1.8.1.4). Catalysed by dihydrolipoyl dehydrogenase: lpdA (KUF55_06750).
5. From the product of step 3: 3-Methylbutanoyl-CoA => 3-Methylcrotonyl-CoA. Reaction R04095. No gene is listed for this step.
6. 3-Methylcrotonyl-CoA => 3-Methylglutaconyl-CoA. ATP + 3-Methylcrotonyl-CoA + HCO3- <=> ADP + Orthophosphate + 3-Methylglutaconyl-CoA (R04138, EC 6.4.1.4). Catalysed by 3-methylcrotonyl-CoA carboxylase beta subunit: KUF55_17070.
7. 3-Methylglutaconyl-CoA <=> (S)-3-Hydroxy-3-methylglutaryl-CoA. Reaction R02085. No gene is listed for this step.
8. (S)-3-Hydroxy-3-methylglutaryl-CoA => Acetoacetate. (S)-3-Hydroxy-3-methylglutaryl-CoA <=> Acetyl-CoA + Acetoacetate (R01360, EC 4.1.3.4). Catalysed by hydroxymethylglutaryl-CoA lyase: KUF55_18370.

## Further reactions
  Propanoyl-CoA => (S)-Methylmalonyl-CoA. ATP + Propanoyl-CoA + HCO3- <=> ADP + Orthophosphate + (S)-Methylmalonyl-CoA (R01859, EC 6.4.1.3). Catalysed by acetyl-CoA/propionyl-CoA/long-chain acyl-CoA carboxylase, biotin carboxylase, biotin carboxyl carrier protein: KUF55_04170, KUF55_15040; propionyl-CoA/long-chain acyl-CoA carboxylase carboxyl transferase subunit: KUF55_04225.
  3-Methyl-2-oxobutanoic acid + Thiamin diphosphate => 2-Methyl-1-hydroxypropyl-ThPP. 3-Methyl-2-oxobutanoic acid + Thiamin diphosphate <=> 2-Methyl-1-hydroxypropyl-ThPP + CO2 (R07599, EC 1.2.4.4). Catalysed by 2-oxoisovalerate dehydrogenase E1 component subunit alpha: KUF55_04765, KUF55_12880; 2-oxoisovalerate dehydrogenase E1 component subunit beta: KUF55_04770, KUF55_12875, KUF55_15695.
  2-Methyl-1-hydroxypropyl-ThPP + Enzyme N6-(lipoyl)lysine <=> [Dihydrolipoyllysine-residue (2-methylpropanoyl)transferase] S-(2-methylpropanoyl)dihydrolipoyllysine + Thiamin diphosphate (R07600, EC 1.2.4.4). Catalysed by 2-oxoisovalerate dehydrogenase E1 component subunit alpha: KUF55_04765, KUF55_12880; 2-oxoisovalerate dehydrogenase E1 component subunit beta: KUF55_04770, KUF55_12875, KUF55_15695.
  (S)-3-Methyl-2-oxopentanoic acid + Thiamin diphosphate => 2-Methyl-1-hydroxybutyl-ThPP. (S)-3-Methyl-2-oxopentanoic acid + Thiamin diphosphate <=> 2-Methyl-1-hydroxybutyl-ThPP + CO2 (R07603, EC 1.2.4.4). Catalysed by 2-oxoisovalerate dehydrogenase E1 component subunit alpha: KUF55_04765, KUF55_12880; 2-oxoisovalerate dehydrogenase E1 component subunit beta: KUF55_04770, KUF55_12875, KUF55_15695.
  Enzyme N6-(lipoyl)lysine + 2-Methyl-1-hydroxybutyl-ThPP => [Dihydrolipoyllysine-residue (2-methylpropanoyl)transferase] S-(2-methylbutanoyl)dihydrolipoyllysine + Thiamin diphosphate. 2-Methyl-1-hydroxybutyl-ThPP + Enzyme N6-(lipoyl)lysine <=> [Dihydrolipoyllysine-residue (2-methylpropanoyl)transferase] S-(2-methylbutanoyl)dihydrolipoyllysine + Thiamin diphosphate (R07604, EC 1.2.4.4). Catalysed by 2-oxoisovalerate dehydrogenase E1 component subunit alpha: KUF55_04765, KUF55_12880; 2-oxoisovalerate dehydrogenase E1 component subunit beta: KUF55_04770, KUF55_12875, KUF55_15695.
  [Dihydrolipoyllysine-residue (2-methylpropanoyl)transferase] S-(2-methylbutanoyl)dihydrolipoyllysine => (S)-2-Methylbutanoyl-CoA + Enzyme N6-(dihydrolipoyl)lysine. (S)-2-Methylbutanoyl-CoA + Enzyme N6-(dihydrolipoyl)lysine <=> CoA + [Dihydrolipoyllysine-residue (2-methylpropanoyl)transferase] S-(2-methylbutanoyl)dihydrolipoyllysine (R03174, EC 2.3.1.168). Catalysed by 2-oxoisovalerate dehydrogenase E2 component (dihydrolipoyl transacylase): KUF55_04775, KUF55_12870, KUF55_15690.
  (S)-2-Methylbutanoyl-CoA => 2-Methylbut-2-enoyl-CoA. (S)-2-Methylbutanoyl-CoA + Acceptor <=> 2-Methylbut-2-enoyl-CoA + Reduced acceptor (R03172, EC 1.3.8.5). Catalysed by short-chain 2-methylacyl-CoA dehydrogenase: KUF55_04830.
  2-Methylacetoacetyl-CoA => Propanoyl-CoA + Acetyl-CoA. Propanoyl-CoA + Acetyl-CoA <=> CoA + 2-Methylacetoacetyl-CoA (R00927, EC 2.3.1.16). Catalysed by acetyl-CoA acyltransferase: KUF55_07020, KUF55_17805.
  Acetyl-CoA <=> Acetoacetyl-CoA. 2 Acetyl-CoA <=> CoA + Acetoacetyl-CoA (R00238, EC 2.3.1.16, 2.3.1.9). Catalysed by acetyl-CoA C-acetyltransferase: KUF55_08795, KUF55_09595, KUF55_14285, KUF55_17050, KUF55_17855, KUF55_17890; acetyl-CoA acyltransferase: KUF55_07020, KUF55_17805.
  [Dihydrolipoyllysine-residue (2-methylpropanoyl)transferase] S-(2-methylpropanoyl)dihydrolipoyllysine => 2-Methylpropanoyl-CoA + Enzyme N6-(dihydrolipoyl)lysine. 2-Methylpropanoyl-CoA + Enzyme N6-(dihydrolipoyl)lysine <=> CoA + [Dihydrolipoyllysine-residue (2-methylpropanoyl)transferase] S-(2-methylpropanoyl)dihydrolipoyllysine (R02662, EC 2.3.1.168). Catalysed by 2-oxoisovalerate dehydrogenase E2 component (dihydrolipoyl transacylase): KUF55_04775, KUF55_12870, KUF55_15690.
  2-Methylpropanoyl-CoA => 2-Methylprop-2-enoyl-CoA. 2-Methylpropanoyl-CoA + Acceptor <=> 2-Methylprop-2-enoyl-CoA + Reduced acceptor (R02661, EC 1.3.8.5). Catalysed by short-chain 2-methylacyl-CoA dehydrogenase: KUF55_04830.
  (S)-3-Hydroxyisobutyrate <=> (S)-Methylmalonate semialdehyde. (S)-3-Hydroxyisobutyrate + NAD+ <=> (S)-Methylmalonate semialdehyde + NADH + H+ (R05066, EC 1.1.1.31). Catalysed by 3-hydroxyisobutyrate dehydrogenase: mmsB (KUF55_00795).
  (S)-Methylmalonate semialdehyde => Methylmalonate. (S)-Methylmalonate semialdehyde + NAD+ + H2O <=> Methylmalonate + NADH + H+ (R03869, EC 1.2.1.3). Catalysed by aldehyde dehydrogenase (NAD+): KUF55_00250, KUF55_16575.
  Acetoacetate <=> Acetoacetyl-CoA. Succinyl-CoA + Acetoacetate <=> Succinate + Acetoacetyl-CoA (R00410, EC 2.8.3.5). Catalysed by 3-oxoacid CoA-transferase subunit A: KUF55_17040.
  L-Valine <=> 3-Methyl-2-oxobutanoic acid. L-Valine + 2-Oxoglutarate <=> 3-Methyl-2-oxobutanoic acid + L-Glutamate (R01214, EC 2.6.1.42). Catalysed by branched-chain amino acid aminotransferase: KUF55_10560.
  2-Methyl-3-oxopropanoate => Propanoyl-CoA. 2-Methyl-3-oxopropanoate + CoA + NAD+ <=> Propanoyl-CoA + CO2 + NADH + H+ (R00922, EC 1.2.1.27). Catalysed by malonate-semialdehyde dehydrogenase (acetylating) / methylmalonate-semialdehyde dehydrogenase: KUF55_00785, KUF55_02665, KUF55_13900.
  L-Isoleucine <=> (S)-3-Methyl-2-oxopentanoic acid. L-Isoleucine + 2-Oxoglutarate <=> (S)-3-Methyl-2-oxopentanoic acid + L-Glutamate (R02199, EC 2.6.1.42). Catalysed by branched-chain amino acid aminotransferase: KUF55_10560.
  L-3-Aminoisobutanoate <=> (S)-Methylmalonate semialdehyde. L-3-Aminoisobutanoate + 2-Oxoglutarate <=> (S)-Methylmalonate semialdehyde + L-Glutamate (R04188, EC 2.6.1.22). Catalysed by 4-aminobutyrate aminotransferase / (S)-3-amino-2-methylpropionate transaminase / 5-aminovalerate transaminase: KUF55_03035, gabT (KUF55_12740).
